# Multi-process regulation > Rop-GTPase regulatory system > guanine nucleotide dissociation inhibitor (RopGDI)

Organism: Oryza sativa Kitaake
Source: MapMan bin assignment (PLAZA 5.0)

Genes assigned to this bin (3):
- OsKitaake01g445000
- OsKitaake02g311700
- OsKitaake06g134300

Identifier: 27.4.4
Parent bin: Multi-process regulation > Rop-GTPase regulatory system
